A KEGG organism pathway
Organism: Chryseobacterium capnotolerans (Prokaryotes > Bacteria > Bacteroidota > Chryseobacterium)
Projected from a reference pathway through KEGG orthologs, so not all of it need apply to this organism.

Reaction sequence 1:
1. Pimeloyl-[acyl-carrier protein] => 8-Amino-7-oxononanoate. Pimeloyl-[acyl-carrier protein] + L-Alanine <=> 8-Amino-7-oxononanoate + Acyl-carrier protein + CO2 (R10124, EC 2.3.1.47). Catalysed by 8-amino-7-oxononanoate synthase: H5J24_09175.
2. New starting compound: Pimeloyl-CoA => 8-Amino-7-oxononanoate. Pimeloyl-CoA + L-Alanine <=> 8-Amino-7-oxononanoate + CoA + CO2 (R03210, EC 2.3.1.47). Catalysed by 8-amino-7-oxononanoate synthase: H5J24_09175.
3. 8-Amino-7-oxononanoate => 7,8-Diaminononanoate. S-Adenosyl-L-methionine + 8-Amino-7-oxononanoate <=> S-Adenosyl-4-methylthio-2-oxobutanoate + 7,8-Diaminononanoate (R03231, EC 2.6.1.62). Catalysed by adenosylmethionine---8-amino-7-oxononanoate aminotransferase: bioA (H5J24_09190).
4. 7,8-Diaminononanoate => Dethiobiotin. ATP + 7,8-Diaminononanoate + CO2 <=> ADP + Orthophosphate + Dethiobiotin (R03182, EC 6.3.3.3). Catalysed by dethiobiotin synthetase: bioD (H5J24_09180).
5. Dethiobiotin => Biotin. Dethiobiotin + Sulfur donor + 2 S-Adenosyl-L-methionine + 2 e- + 2 H+ <=> Biotin + 2 L-Methionine + 2 5'-Deoxyadenosine (R01078, EC 2.8.1.6). Catalysed by biotin synthase: bioB (H5J24_09185).

Reaction sequence 2 (genes listed for only part of it):
1. Malonyl-[acyl-carrier protein] => Malonyl-[acp] methyl ester. Reaction R09543. No gene is listed for this step.
2. Malonyl-[acp] methyl ester => 3-Ketoglutaryl-[acp] methyl ester. Malonyl-[acp] methyl ester + Malonyl-[acyl-carrier protein] <=> 3-Ketoglutaryl-[acp] methyl ester + CO2 + Acyl-carrier protein (R10115, EC 2.3.1.179, 2.3.1.41). Catalysed by 3-oxoacyl-[acyl-carrier-protein] synthase I: H5J24_24435; 3-oxoacyl-[acyl-carrier-protein] synthase II: fabF (H5J24_00880), fabF (H5J24_21420).
3. 3-Ketoglutaryl-[acp] methyl ester => 3-Hydroxyglutaryl-[acp] methyl ester. 3-Ketoglutaryl-[acp] methyl ester + NADPH + H+ <=> 3-Hydroxyglutaryl-[acp] methyl ester + NADP+ (R10116, EC 1.1.1.100). Catalysed by 3-oxoacyl-[acyl-carrier protein] reductase: H5J24_12680, fabG (H5J24_22720), fabG (H5J24_24430).
4. 3-Hydroxyglutaryl-[acp] methyl ester => Enoylglutaryl-[acp] methyl ester. 3-Hydroxyglutaryl-[acp] methyl ester <=> Enoylglutaryl-[acp] methyl ester + H2O (R10117, EC 4.2.1.59). Catalysed by 3-hydroxyacyl-[acyl-carrier-protein] dehydratase: H5J24_24470.
5. Enoylglutaryl-[acp] methyl ester => Glutaryl-[acp] methyl ester. Enoylglutaryl-[acp] methyl ester + NADPH + H+ <=> Glutaryl-[acp] methyl ester + NADP+ (R10118, EC 1.3.1.10). Catalysed by enoyl-[acyl-carrier protein] reductase I: H5J24_11290.
6. Glutaryl-[acp] methyl ester => 3-Ketopimeloyl-[acp] methyl ester. Glutaryl-[acp] methyl ester + Malonyl-[acyl-carrier protein] <=> 3-Ketopimeloyl-[acp] methyl ester + CO2 + Acyl-carrier protein (R10119, EC 2.3.1.179, 2.3.1.41). Catalysed by 3-oxoacyl-[acyl-carrier-protein] synthase I: H5J24_24435; 3-oxoacyl-[acyl-carrier-protein] synthase II: fabF.
7. 3-Ketopimeloyl-[acp] methyl ester => 3-Hydroxypimeloyl-[acp] methyl ester. 3-Ketopimeloyl-[acp] methyl ester + NADPH + H+ <=> 3-Hydroxypimeloyl-[acp] methyl ester + NADP+ (R10120, EC 1.1.1.100). Catalysed by 3-oxoacyl-[acyl-carrier protein] reductase: H5J24_12680, fabG.
8. 3-Hydroxypimeloyl-[acp] methyl ester => Enoylpimeloyl-[acp] methyl ester. 3-Hydroxypimeloyl-[acp] methyl ester <=> Enoylpimeloyl-[acp] methyl ester + H2O (R10121, EC 4.2.1.59). Catalysed by 3-hydroxyacyl-[acyl-carrier-protein] dehydratase: H5J24_24470.
9. Enoylpimeloyl-[acp] methyl ester => Pimeloyl-[acyl-carrier protein] methyl ester. Enoylpimeloyl-[acp] methyl ester + NADPH + H+ <=> Pimeloyl-[acyl-carrier protein] methyl ester + NADP+ (R10122, EC 1.3.1.10). Catalysed by enoyl-[acyl-carrier protein] reductase I: H5J24_11290.
10. Pimeloyl-[acyl-carrier protein] methyl ester => Pimeloyl-[acyl-carrier protein]. Reaction R09725. No gene is listed for this step.

Further reactions:
- 8-Amino-7-(carboxyamino)nonanoate => Dethiobiotin. 8-Amino-7-(carboxyamino)nonanoate + ATP <=> Dethiobiotin + ADP + Orthophosphate (R12934, EC 6.3.3.3). Catalysed by dethiobiotin synthetase: bioD.
- Biotin => Biotinyl-5'-AMP. ATP + Biotin <=> Diphosphate + Biotinyl-5'-AMP (R01074, EC 6.3.4.15). Catalysed by BirA family transcriptional regulator, biotin operon repressor / biotin---[acetyl-CoA-carboxylase] ligase: H5J24_21250.
- Biotinyl-5'-AMP => Holo-[carboxylase]. Biotinyl-5'-AMP + Apo-[carboxylase] <=> AMP + Holo-[carboxylase] (R05145, EC 6.3.4.15). Catalysed by BirA family transcriptional regulator, biotin operon repressor / biotin---[acetyl-CoA-carboxylase] ligase: H5J24_21250.

The pathway described above: Biotin metabolism - Chryseobacterium capnotolerans
KEGG pathway ccao00780
Class: Metabolism > Metabolism of cofactors and vitamins

Biotin (vitamin H or vitamin B7) is the essential cofactor of biotin-dependent carboxylases, such as pyruvate carboxylase and acetyl-CoA carboxylase. Mammals cannot synthesize biotin, while in bacteria, fungi, and plants it is synthesized from pimelate thioester through different pathways. In E. coli and many organisms, pimelate thioester is derived from malonyl-ACP. The pathway starts with the methylation to malonyl-ACP methyl ester, followed by the fatty acid chain elongation cycle to form pimeloyl-ACP methyl ester, which is then demethylated to form pimeloyl-ACP. Pimeloyl-ACP is converted to biotin through the final four steps in the biotin bicyclic ring assembly, which are conserved among biotin-producing organisms. In B. subtilis, biotin is derived from pimeloyl-ACP formed by oxidative cleavage of long-chain acyl-ACPs. Some bacteria synthesize biotin from pimeloyl-CoA derived from pimelate. Biotin is covalently attached to biotin-dependent carboxylase by biotin protein ligase, also known as holocarboxylase synthase in mammals, to form an active holocarboxylase. After degradation of the biotinylated carboxylase into biocytin, it is further degraded by biotinidase to release free biotin, which is recycled in holocarboxylase synthesis. Biotin is catabolized by beta-oxidation of the valeric acid side chain or oxidation of sulfur in the heterocyclic ring.

Modules complete in this genome:
- Biotin biosynthesis, pimeloyl-ACP/CoA => biotin (M00123)
